Thiamine diphosphate biosynthesis in Winogradskyella endarachnes

Class: Cofactor biosynthesis. Proteins placed by automatic annotation (unreviewed entries).

Sub-pathway: thiamine diphosphate from thiamine phosphate
Step 1 of 1: thiamine-phosphate kinase (EC 2.7.4.16). Genes: thiL (GN138_15420, A0A6L6UGB1)
  thiamine phosphate + ATP = thiamine diphosphate + ADP [RHEA:15913]
